Lysine degradation - Trabulsiella odontotermitis
KEGG pathway toe00310
Organism: Trabulsiella odontotermitis (Prokaryotes > Bacteria > Enterobacteria > Trabulsiella)
Genes are placed on KEGG's reference pathway by orthology. The organism may not use every step.
Class: Metabolism > Amino acid metabolism

Lysine degradation, bacteria, L-lysine => succinate (module M00956, partly present)
1) L-Lysine => Cadaverine. L-Lysine <=> Cadaverine + CO2 (R00462, EC 4.1.1.18). Catalysed by lysine decarboxylase: cadA (QMG90_05085), ldcC (QMG90_17300).
2) Cadaverine => 5-Aminopentanal. Cadaverine + 2-Oxoglutarate <=> 5-Aminopentanal + L-Glutamate (R12214, EC 2.6.1.82). Catalysed by putrescine aminotransferase: ygjG (QMG90_03000).
3) 5-Aminopentanal => 5-Aminopentanoate. 5-Aminopentanal + NAD+ + H2O <=> 5-Aminopentanoate + NADH + H+ (R12215, EC 1.2.1.19). Catalysed by aminobutyraldehyde dehydrogenase: patD (QMG90_10980).
4) 5-Aminopentanoate <=> 5-Oxopentanoate. Reaction R02274. No gene is listed for this step.
5) 5-Oxopentanoate <=> Glutarate. 5-Oxopentanoate + NAD+ + H2O <=> Glutarate + NADH + H+ (R02401, EC 1.2.1.20). Catalysed by succinate-semialdehyde dehydrogenase / glutarate-semialdehyde dehydrogenase: QMG90_02140, QMG90_19775.
6) Glutarate + 2-Oxoglutarate => (S)-2-Hydroxyglutarate + Succinate. Glutarate + 2-Oxoglutarate + Oxygen <=> (S)-2-Hydroxyglutarate + Succinate + CO2 (R12216, EC 1.14.11.64). Catalysed by glutarate dioxygenase: glaH (QMG90_15925).
7) (S)-2-Hydroxyglutarate => 2-Oxoglutarate. (S)-2-Hydroxyglutarate + Quinone <=> 2-Oxoglutarate + Hydroquinone (R12217, EC 1.1.5.13). Catalysed by (S)-2-hydroxyglutarate dehydrogenase: lhgO (QMG90_15920).

Further reactions
Crotonoyl-CoA => (S)-3-Hydroxybutanoyl-CoA. (S)-3-Hydroxybutanoyl-CoA <=> Crotonoyl-CoA + H2O (R03026, EC 4.2.1.17). Catalysed by enoyl-CoA hydratase: QMG90_10750; 3-hydroxyacyl-CoA dehydrogenase / enoyl-CoA hydratase / 3-hydroxybutyryl-CoA epimerase: fadJ (QMG90_07285); 3-hydroxyacyl-CoA dehydrogenase / enoyl-CoA hydratase / 3-hydroxybutyryl-CoA epimerase / enoyl-CoA isomerase: fadB (QMG90_20890).
(S)-3-Hydroxybutanoyl-CoA <=> Acetoacetyl-CoA. (S)-3-Hydroxybutanoyl-CoA + NAD+ <=> Acetoacetyl-CoA + NADH + H+ (R01975, EC 1.1.1.35). Catalysed by 3-hydroxyacyl-CoA dehydrogenase / enoyl-CoA hydratase / 3-hydroxybutyryl-CoA epimerase: fadJ; 3-hydroxyacyl-CoA dehydrogenase / enoyl-CoA hydratase / 3-hydroxybutyryl-CoA epimerase / enoyl-CoA isomerase: fadB.
Acetoacetyl-CoA => Acetyl-CoA. 2 Acetyl-CoA <=> CoA + Acetoacetyl-CoA (R00238, EC 2.3.1.9). Catalysed by acetyl-CoA C-acetyltransferase: QMG90_05165.
L-Lysine <=> D-Lysine (R00460, EC 5.1.1.10). Catalysed by amino-acid racemase: QMG90_05185.
2-Oxoadipate => (R)-2-Hydroxyglutarate. 2-Oxoadipate + Oxygen <=> (R)-2-Hydroxyglutarate + CO2 (R13011, EC 1.13.11.93). Catalysed by 2-oxoadipate dioxygenase/decarboxylase: QMG90_10850.
[Dihydrolipoyllysine-residue succinyltransferase] S-glutaryldihydrolipoyllysine => Glutaryl-CoA. Glutaryl-CoA + Enzyme N6-(dihydrolipoyl)lysine <=> CoA + [Dihydrolipoyllysine-residue succinyltransferase] S-glutaryldihydrolipoyllysine (R02571, EC 2.3.1.61). Catalysed by 2-oxoglutarate dehydrogenase E2 component (dihydrolipoamide succinyltransferase): odhB (QMG90_14785).
Enzyme N6-(dihydrolipoyl)lysine => Enzyme N6-(lipoyl)lysine. Enzyme N6-(dihydrolipoyl)lysine + NAD+ <=> Enzyme N6-(lipoyl)lysine + NADH + H+ (R07618, EC 1.8.1.4). Catalysed by dihydrolipoyl dehydrogenase: lpdA (QMG90_17625).
(S)-5-Amino-3-oxohexanoic acid => Acetoacetate + L-3-Aminobutyryl-CoA. (S)-5-Amino-3-oxohexanoic acid + Acetyl-CoA <=> L-3-Aminobutyryl-CoA + Acetoacetate (R10564, EC 2.3.1.247). Catalysed by 3-keto-5-aminohexanoate cleavage enzyme: QMG90_15515.
4-Trimethylammoniobutanal => 4-Trimethylammoniobutanoate. 4-Trimethylammoniobutanal + NAD+ + H2O <=> 4-Trimethylammoniobutanoate + NADH + H+ (R03283, EC 1.2.1.3). Catalysed by aldehyde dehydrogenase (NAD+): QMG90_02975.
